UDP-N-acetyl-alpha-D-glucosamine biosynthesis in Danio rerio

Class: Nucleotide-sugar biosynthesis. Proteins placed by automatic annotation (unreviewed entries).

Sub-pathway: N-acetyl-alpha-D-glucosamine 1-phosphate from alpha-D-glucosamine 6-phosphate (route I)
Step 1 of 2: glucosamine-phosphate N-acetyltransferase (EC 2.3.1.4). Genes: gnpnat1 (Q4VBJ4)
  D-glucosamine 6-phosphate + acetyl-CoA = N-acetyl-D-glucosamine 6-phosphate + CoA + H(+) [RHEA:10292]
Step 2 of 2: phosphoacetylglucosamine mutase (EC 5.4.2.3). Genes: pgm3 (Q5XFY0)
  N-acetyl-alpha-D-glucosamine 1-phosphate = N-acetyl-D-glucosamine 6-phosphate [RHEA:23804]

Sub-pathway: alpha-D-glucosamine 6-phosphate from D-fructose 6-phosphate
Step 1 of 1: glutamine--fructose-6-phosphate transaminase (isomerizing) (EC 2.6.1.16). Genes: gfpt2 (Q3S343), gfpt1 (Q3S344)
  D-fructose 6-phosphate + L-glutamine = D-glucosamine 6-phosphate + L-glutamate [RHEA:13237]

Not placed at a step:
Other members. Genes: pgm3 (A0A8M1N2K0), gfpt2 (A0A8M1N7U8), gfpt1 (A0A8M1N7W5), gnpnat1 (A0ACM8Q7I4)
